AMP biosynthesis via salvage pathway in Bacterioplanes sanyensis

Class: Purine metabolism. Proteins placed by automatic annotation (unreviewed entries).

Sub-pathway: AMP from ADP
Step 1 of 1: adenylate kinase (EC 2.7.4.3). Genes: adk (CHH28_11205, A0A222FKA5)
  AMP + ATP = 2 ADP [RHEA:12973]

Sub-pathway: AMP from adenine
Step 1 of 1: adenine phosphoribosyltransferase (EC 2.4.2.7). Genes: apt (CHH28_16535, A0A222FPL6)
  AMP + diphosphate = 5-phospho-alpha-D-ribose 1-diphosphate + adenine [RHEA:16609]
